Organism: Vibrio caribbeanicus ATCC BAA-2122. Proteins placed by automatic annotation (unreviewed entries).

Sub-pathway: S-methyl-5-thio-alpha-D-ribose 1-phosphate from S-methyl-5'-thioadenosine (hydrolase route)
Step 1 of 2: adenosylhomocysteine nucleosidase (EC 3.2.2.9); methylthioadenosine nucleosidase (EC 3.2.2.16). Genes: mtnN (VIBC2010_13670, E3BQ83)
  S-methyl-5'-thioadenosine + H2O = 5-(methylsulfanyl)-D-ribose + adenine [RHEA:13617]
  5'-deoxyadenosine + H2O = 5-deoxy-D-ribose + adenine [RHEA:29859]
  S-adenosyl-L-homocysteine + H2O = S-(5-deoxy-D-ribos-5-yl)-L-homocysteine + adenine [RHEA:17805]

Pathway: L-methionine biosynthesis via salvage pathway (amino-acid biosynthesis) in Vibrio caribbeanicus ATCC BAA-2122.
